Clusters of the STRING functional association network
Organism: Coffea canephora

Mixed, incl. Domain of unknown function DUF4005, and EamA domain: A0A068TNL5, A0A068TZT8, A0A068U1H3, A0A068U1U0, A0A068UPA1, A0A068UZK6, A0A068VAH0
Mixed, incl. Surfactant metabolism, and Peptidyl-threonine dephosphorylation: A0A068TRM7, A0A068U7T6, A0A068ULZ2, A0A068UTW1, A0A068UYK9, A0A068V4U9
Mostly uncharacterized, incl. Zinc finger protein 3-like, and Toll/interleukin-1 receptor homology (TIR) domain: A0A068TMZ9, A0A068TP56, A0A068TPF0, A0A068TQN4, A0A068TWP0, A0A068TZ48, A0A068U0L2, A0A068U3J8, A0A068U6L9, A0A068U8V5, A0A068U901, A0A068UAD4, A0A068UAQ0, A0A068UC77, A0A068UDF8, A0A068UHH7, A0A068UKL6, A0A068UMK0, A0A068UU64, A0A068UWS2, A0A068UYH5, A0A068V250, A0A068VE97, A0A068VGV4, A0A068VHK6, A0A068VJF5, A0A068VN83, A0A068VPW2
Mostly uncharacterized, incl. Toll/interleukin-1 receptor homology (TIR) domain, and Dormancy/auxin associated protein: A0A068TP56, A0A068TPF0, A0A068TWP0, A0A068U3J8, A0A068U901, A0A068UAD4, A0A068UAQ0, A0A068UC77, A0A068UKL6, A0A068UMK0, A0A068UU64, A0A068UWS2, A0A068UYH5, A0A068V250, A0A068VE97, A0A068VGV4, A0A068VHK6, A0A068VJF5, A0A068VN83
Mixed, incl. Toll/interleukin-1 receptor homology (TIR) domain, and Dormancy/auxin associated protein: A0A068TP56, A0A068TPF0, A0A068TWP0, A0A068U3J8, A0A068UAD4, A0A068UC77, A0A068UKL6, A0A068UMK0, A0A068UU64, A0A068UYH5, A0A068V250, A0A068VGV4, A0A068VJF5, A0A068VN83
Mixed, incl. Toll/interleukin-1 receptor homology (TIR) domain, and Basic helix-loop-helix (bHLH) transcription factors ALC-like, plant: A0A068UC77, A0A068UMK0, A0A068UU64, A0A068UYH5, A0A068V250, A0A068VGV4, A0A068VJF5
Mixed, incl. Dormancy/auxin associated protein, and Zinc finger protein 3-like: A0A068TP56, A0A068TPF0, A0A068TWP0, A0A068U3J8, A0A068UAD4, A0A068UKL6, A0A068VN83
Mixed, incl. Zinc finger protein 3-like, and Plant bZIP transcription factors: A0A068TQN4, A0A068TZ48, A0A068U0L2, A0A068U6L9, A0A068UHH7, A0A068VPW2
Mostly uncharacterized, incl. Late embryogenesis abundant protein, and Protein of unknown function DUF1639: A0A068TM79, A0A068TMN5, A0A068TNA0, A0A068TP82, A0A068TQ38, A0A068TRN8, A0A068TTA3, A0A068TU04, A0A068TW81, A0A068TX06, A0A068TXK7, A0A068TXP9, A0A068TXR2, A0A068U296, A0A068U2V1, A0A068U2Z5, A0A068U325, A0A068U360, A0A068U3I0, A0A068U3X6, A0A068U4G1, A0A068U4K2, A0A068U5I1, A0A068U5S9, A0A068U6C6, A0A068UAK1, A0A068UAL0, A0A068UAQ2, A0A068UEF0, A0A068UEQ8, A0A068UF74, A0A068UFA4, A0A068UFY4, A0A068UIV8, A0A068UJH1, A0A068ULZ4, A0A068URM1, A0A068US10, A0A068UTI2, A0A068UV25, A0A068UYN1, A0A068UYY1, A0A068UZX6, A0A068V270, A0A068V2Q8, A0A068V4R8, A0A068V4V5, A0A068V7D3, A0A068VDD2, A0A068VII6, A0A068VIT5, A0A068VJ45, A0A068VKD2, A0A068VLQ5
Mixed, incl. Late embryogenesis abundant protein, and SAM dependent carboxyl methyltransferase: A0A068TM79, A0A068TMN5, A0A068TNA0, A0A068TP82, A0A068TRN8, A0A068TTA3, A0A068TU04, A0A068TW81, A0A068TXK7, A0A068TXR2, A0A068U296, A0A068U2V1, A0A068U325, A0A068U3I0, A0A068U3X6, A0A068U4G1, A0A068U5I1, A0A068U5S9, A0A068UAK1, A0A068UAL0, A0A068UAQ2, A0A068UEF0, A0A068UEQ8, A0A068UF74, A0A068UFA4, A0A068UFY4, A0A068UIV8, A0A068UJH1, A0A068ULZ4, A0A068URM1, A0A068UTI2, A0A068UV25, A0A068UYN1, A0A068UYY1, A0A068UZX6, A0A068V270, A0A068V4R8, A0A068VII6, A0A068VIT5, A0A068VJ45, A0A068VKD2, A0A068VLQ5
Mixed, incl. Late embryogenesis abundant protein, and Zinc finger protein 3-like: A0A068TM79, A0A068TMN5, A0A068TNA0, A0A068TU04, A0A068TXK7, A0A068TXR2, A0A068U2V1, A0A068U325, A0A068U3I0, A0A068U3X6, A0A068U5I1, A0A068UAL0, A0A068UAQ2, A0A068UEF0, A0A068UEQ8, A0A068UF74, A0A068UFY4, A0A068UIV8, A0A068UJH1, A0A068UTI2, A0A068UV25, A0A068UYN1, A0A068UYY1, A0A068UZX6, A0A068V270, A0A068VII6, A0A068VIT5, A0A068VJ45, A0A068VKD2
Mixed, incl. Late embryogenesis abundant protein, and Zinc finger protein 3-like: A0A068TMN5, A0A068TXK7, A0A068TXR2, A0A068U2V1, A0A068U325, A0A068UEF0, A0A068UEQ8, A0A068UIV8, A0A068UJH1, A0A068UYY1, A0A068UZX6, A0A068V270, A0A068VII6, A0A068VIT5, A0A068VJ45
Mixed, incl. Protein of unknown function DUF1635, and Protein of unknown function DUF1639: A0A068TXK7, A0A068TXR2, A0A068UEQ8, A0A068UIV8, A0A068UZX6, A0A068VII6, A0A068VIT5
Mixed, incl. Zinc finger protein 3-like, and Protein JASON: A0A068TMN5, A0A068U325, A0A068UJH1, A0A068UYY1, A0A068V270, A0A068VJ45
Mostly uncharacterized, incl. Regulation of asymmetric cell division, and Protein BRANCHLESS TRICHOME-like: A0A068TM79, A0A068TNA0, A0A068TU04, A0A068U3I0, A0A068U5I1, A0A068UAL0, A0A068UAQ2, A0A068UF74, A0A068UFY4, A0A068UTI2, A0A068UV25, A0A068UYN1
Mixed, incl. Regulation of asymmetric cell division, and Protein BRANCHLESS TRICHOME-like: A0A068TM79, A0A068TNA0, A0A068UAQ2, A0A068UF74, A0A068UFY4, A0A068UV25
Mostly uncharacterized, incl. Protein WAVE-DAMPENED 2-like, and Regulation of exocyst localization: A0A068TP82, A0A068TRN8, A0A068TTA3, A0A068TW81, A0A068U296, A0A068U4G1, A0A068U5S9, A0A068UAK1, A0A068UFA4, A0A068ULZ4, A0A068URM1, A0A068V4R8, A0A068VLQ5
Mixed, incl. Protein WAVE-DAMPENED 2-like, and Regulation of exocyst localization: A0A068TP82, A0A068TRN8, A0A068TTA3, A0A068UAK1, A0A068UFA4, A0A068URM1
Mixed, incl. Plantacyanin, and Chalcone isomerase-like: A0A068TX06, A0A068TXP9, A0A068U360, A0A068U4K2, A0A068U6C6, A0A068US10, A0A068V2Q8, A0A068V4V5, A0A068V7D3, A0A068VDD2
Mixed, incl. F-box protein AUF1-like, and Protein of unknown function DUF1639: A0A068TXP9, A0A068US10, A0A068V2Q8, A0A068V7D3, A0A068VDD2
Mostly uncharacterized, incl. FCS-Like Zinc finger 12/13/14, and Heavy metal-associated isoprenylated plant protein 16/46: A0A068TNS1, A0A068TS75, A0A068TTT4, A0A068TUA4, A0A068U148, A0A068U9B6, A0A068UDS5, A0A068UEM2, A0A068UEV0, A0A068UHI3, A0A068UTW3, A0A068UTW5, A0A068UVA2, A0A068UXX4, A0A068V479, A0A068VLM2, A0A068VMW3
Mixed, incl. FCS-Like Zinc finger 12/13/14, and NT-type C2 domain: A0A068TS75, A0A068TTT4, A0A068U9B6, A0A068UTW3, A0A068UTW5, A0A068UXX4, A0A068V479
Mixed, incl. Small EDRK-rich factor 1/2, and Histone H3-K36 demethylation: A0A068TVW3, A0A068U6R4, A0A068UK54, A0A068US45, A0A068UYA2, A0A068V0R7
Mixed, incl. Protein THYLAKOID ASSEMBLY 8-like, and LURP-one-related: A0A068UDS5, A0A068UEM2, A0A068UHI3, A0A068UVA2, A0A068VLM2, A0A068VMW3
Mostly uncharacterized, incl. Cellulose synthase, and RNA repair: A0A068TMN8, A0A068TNH8, A0A068TPX9, A0A068TQ41, A0A068TQE2, A0A068TQG7, A0A068TQY0, A0A068TRM3, A0A068TS32, A0A068TU74, A0A068TUQ7, A0A068TV21, A0A068TWL2, A0A068TX45, A0A068TX62, A0A068TXZ3, A0A068TZG4, A0A068U2U7, A0A068U3I2, A0A068U417, A0A068U4Y0, A0A068U5L6, A0A068U5N4, A0A068U970, A0A068UA64, A0A068UAR3, A0A068UEU2, A0A068UHN9, A0A068UIS2, A0A068UKP0, A0A068UMS3, A0A068UP68, A0A068UPC6, A0A068URA4, A0A068USX1, A0A068UUK8, A0A068UV53, A0A068UV63, A0A068UVC7, A0A068UVJ1, A0A068UXV3, A0A068UYM4, A0A068V2V3, A0A068V790, A0A068V7D4, A0A068V8K4, A0A068VBT0, A0A068VC09, A0A068VEP1, A0A068VEX4, A0A068VFF6, A0A068VGB1, A0A068VGF2, A0A068VGQ5, A0A068VHY4, A0A068VJ21, A0A068VJF0, A0A068VKA1, A0A068VL83
Mostly uncharacterized, incl. Cellulose synthase, and RNA repair: A0A068TMN8, A0A068TNH8, A0A068TPX9, A0A068TQ41, A0A068TQE2, A0A068TQG7, A0A068TQY0, A0A068TS32, A0A068TUQ7, A0A068TV21, A0A068TWL2, A0A068TX45, A0A068TX62, A0A068TXZ3, A0A068U3I2, A0A068U417, A0A068U5L6, A0A068U970, A0A068UA64, A0A068UAR3, A0A068UEU2, A0A068UHN9, A0A068UIS2, A0A068UKP0, A0A068UMS3, A0A068UP68, A0A068UPC6, A0A068URA4, A0A068USX1, A0A068UV53, A0A068UVC7, A0A068UVJ1, A0A068UXV3, A0A068UYM4, A0A068V2V3, A0A068V790, A0A068V7D4, A0A068V8K4, A0A068VBT0, A0A068VC09, A0A068VEP1, A0A068VFF6, A0A068VGB1, A0A068VGF2, A0A068VGQ5, A0A068VHY4, A0A068VJ21, A0A068VKA1, A0A068VL83
Mostly uncharacterized, incl. Cellulose synthase, and RNA repair: A0A068TPX9, A0A068TQ41, A0A068TQE2, A0A068TQY0, A0A068TS32, A0A068TUQ7, A0A068TV21, A0A068TWL2, A0A068TX45, A0A068TX62, A0A068TXZ3, A0A068U3I2, A0A068U970, A0A068UA64, A0A068UAR3, A0A068UEU2, A0A068UIS2, A0A068UKP0, A0A068UMS3, A0A068UP68, A0A068UPC6, A0A068URA4, A0A068USX1, A0A068UV53, A0A068UVC7, A0A068UVJ1, A0A068UXV3, A0A068UYM4, A0A068V2V3, A0A068V790, A0A068V8K4, A0A068VBT0, A0A068VEP1, A0A068VFF6, A0A068VGB1, A0A068VGF2, A0A068VGQ5, A0A068VHY4, A0A068VJ21, A0A068VKA1, A0A068VL83
Mostly uncharacterized, incl. Cellulose synthase, and RNA repair: A0A068TPX9, A0A068TQ41, A0A068TQE2, A0A068TS32, A0A068TUQ7, A0A068TV21, A0A068TWL2, A0A068TX62, A0A068TXZ3, A0A068U3I2, A0A068U970, A0A068UA64, A0A068UAR3, A0A068UEU2, A0A068UIS2, A0A068UKP0, A0A068UMS3, A0A068UP68, A0A068UPC6, A0A068USX1, A0A068UV53, A0A068UVC7, A0A068UVJ1, A0A068UXV3, A0A068UYM4, A0A068V2V3, A0A068V790, A0A068V8K4, A0A068VBT0, A0A068VFF6, A0A068VGB1, A0A068VGF2, A0A068VHY4, A0A068VJ21, A0A068VKA1, A0A068VL83
Mixed, incl. Cellulose synthase, and RNA repair: A0A068TPX9, A0A068TQ41, A0A068TQE2, A0A068TUQ7, A0A068TWL2, A0A068TX62, A0A068TXZ3, A0A068U3I2, A0A068U970, A0A068UEU2, A0A068UIS2, A0A068UMS3, A0A068UP68, A0A068UV53, A0A068UVC7, A0A068UVJ1, A0A068UXV3, A0A068UYM4, A0A068V2V3, A0A068V790, A0A068V8K4, A0A068VFF6, A0A068VGB1, A0A068VGF2, A0A068VHY4, A0A068VJ21, A0A068VKA1, A0A068VL83
Mixed, incl. Cellulose synthase, and VWA / Hh  protein intein-like: A0A068TQ41, A0A068TUQ7, A0A068U3I2, A0A068U970, A0A068UEU2, A0A068UIS2, A0A068UP68, A0A068UV53, A0A068UVC7, A0A068UYM4, A0A068V2V3, A0A068VFF6, A0A068VGB1, A0A068VGF2, A0A068VHY4, A0A068VKA1, A0A068VL83
Mostly uncharacterized, incl. RNA repair, and VWA / Hh  protein intein-like: A0A068TQ41, A0A068TUQ7, A0A068U3I2, A0A068U970, A0A068UIS2, A0A068UP68, A0A068UV53, A0A068UVC7, A0A068UYM4, A0A068V2V3, A0A068VHY4, A0A068VKA1
Mixed, incl. RNA repair, and Root cap: A0A068TQ41, A0A068U3I2, A0A068UIS2, A0A068UP68, A0A068UV53, A0A068UVC7, A0A068V2V3
Mixed, incl. Phospholipase A1-II, and Mitochondrial mRNA modification: A0A068TPX9, A0A068TQE2, A0A068TWL2, A0A068TX62, A0A068TXZ3, A0A068UVJ1, A0A068VJ21
Mixed, incl. Temperature compensation of the circadian clock, and Root cap: A0A068TS32, A0A068TV21, A0A068UA64, A0A068UAR3, A0A068UKP0, A0A068UPC6, A0A068USX1, A0A068VBT0
Mixed, incl. Cellulose synthase, and Pentacotripeptide-repeat region of PRORP: A0A068TQY0, A0A068TX45, A0A068URA4, A0A068VEP1, A0A068VGQ5
EG45-like domain containing protein, plant, and Protein DMP: A0A068TMN8, A0A068TQG7, A0A068U417, A0A068U5L6, A0A068V7D4
Mixed, incl. Fanconi anaemia nuclear complex, and Lipase, GDSL, active site: A0A068TRM3, A0A068TU74, A0A068TZG4, A0A068U2U7, A0A068U4Y0, A0A068U5N4, A0A068UUK8, A0A068UV63, A0A068VEX4, A0A068VJF0
Fanconi anaemia nuclear complex, and Lon protease, N-terminal domain: A0A068U4Y0, A0A068U5N4, A0A068UUK8, A0A068UV63, A0A068VJF0
Mostly uncharacterized, incl. Basic leucine zipper 8/43, and Protein SirB1, N-terminal: A0A068TUK6, A0A068TW22, A0A068U3T0, A0A068U5R2, A0A068UAW5, A0A068UCF1, A0A068UF26, A0A068UI16, A0A068UID6, A0A068UZ84, A0A068V600, A0A068VD61, A0A068VDZ5, A0A068VHU5, A0A068VIM2, A0A068VIY3
Mixed, incl. Protein SirB1, N-terminal, and PAN-like domain: A0A068U3T0, A0A068U5R2, A0A068UF26, A0A068UID6, A0A068UZ84, A0A068V600, A0A068VD61, A0A068VDZ5, A0A068VHU5, A0A068VIY3
